Organism: Lates calcarifer. Proteins placed by automatic annotation (unreviewed entries).

Member: Delta(14)-sterol reductase (EC 1.3.1.70). Genes: LBR (A0A4W6DNX8)
  4,4-dimethyl-5alpha-cholesta-8,24-dien-3beta-ol + NADP(+) = 4,4-dimethyl-5alpha-cholesta-8,14,24-trien-3beta-ol + NADPH + H(+) [RHEA:18561]
  4,4-dimethyl-8,14-cholestadien-3beta-ol + NADPH + H(+) = 4,4-dimethyl-5alpha-cholest-8-en-3beta-ol + NADP(+) [RHEA:46812]
  5alpha-cholest-8,14-dien-3beta-ol + NADPH + H(+) = 5alpha-cholest-8-en-3beta-ol + NADP(+) [RHEA:46456]
Member: diphosphomevalonate decarboxylase (EC 4.1.1.33). Genes: MVD (A0A4W6C4H8)
  (R)-5-diphosphomevalonate + ATP = isopentenyl diphosphate + ADP + CO2 + phosphate [RHEA:23732]
Member: 7-dehydrocholesterol reductase (EC 1.3.1.21). Genes: DHCR7 (A0A4W6G0J6)
  cholesterol + NADP(+) = 7-dehydrocholesterol + NADPH + H(+) [RHEA:23984]
  7-dehydrodesmosterol + NADPH + H(+) = desmosterol + NADP(+) [RHEA:46740]
Member: Delta(14)-sterol reductase (EC 1.3.1.70). Genes: TM7SF2 (A0A4W6F0N5)
  5alpha-cholest-8,14-dien-3beta-ol + NADPH + H(+) = 5alpha-cholest-8-en-3beta-ol + NADP(+) [RHEA:46456]
  4,4-dimethyl-5alpha-cholesta-8,24-dien-3beta-ol + NADP(+) = 4,4-dimethyl-5alpha-cholesta-8,14,24-trien-3beta-ol + NADPH + H(+) [RHEA:18561]
  4,4-dimethyl-8,14-cholestadien-3beta-ol + NADPH + H(+) = 4,4-dimethyl-5alpha-cholest-8-en-3beta-ol + NADP(+) [RHEA:46812]
Member: Delta(14)-sterol reductase (EC 1.3.1.70). Genes: LBR (A0A4W6DPE1)
  5alpha-cholest-8,14-dien-3beta-ol + NADPH + H(+) = 5alpha-cholest-8-en-3beta-ol + NADP(+) [RHEA:46456]
  4,4-dimethyl-8,14-cholestadien-3beta-ol + NADPH + H(+) = 4,4-dimethyl-5alpha-cholest-8-en-3beta-ol + NADP(+) [RHEA:46812]
  4,4-dimethyl-5alpha-cholesta-8,24-dien-3beta-ol + NADP(+) = 4,4-dimethyl-5alpha-cholesta-8,14,24-trien-3beta-ol + NADPH + H(+) [RHEA:18561]

Pathway: cholesterol biosynthesis (steroid biosynthesis) in Lates calcarifer.
